Manes.10G052500 targets
Manihot esculenta, PlantRegMap

Method: promoter motif matches that lie in conserved elements or pass the FunTFBS conservation filter

Targets with a functional binding site (FunTFBS) (8):
Manes.10G033600, Manes.16G126900, Manes.06G122500, Manes.12G058500, Manes.05G076800, Manes.15G027900, Manes.06G048100, Manes.04G094600

Targets with a motif in a conserved element (142):
Manes.01G031000, Manes.01G097000, Manes.01G170300, Manes.01G189700, Manes.01G208500, Manes.01G218100, Manes.01G223900, Manes.01G228000, Manes.01G234100, Manes.01G240800, Manes.01G249200, Manes.02G014500, Manes.02G063500, Manes.02G071600, Manes.02G076700, Manes.02G081800, Manes.02G121300, Manes.02G144700, Manes.02G147300, Manes.02G161300, Manes.02G182900, Manes.03G049500, Manes.03G070500, Manes.03G105700, Manes.03G108000,
Manes.03G131200, Manes.03G140700, Manes.03G186900, Manes.03G195600, Manes.03G201700, Manes.03G206400, Manes.04G016600, Manes.04G020400, Manes.04G047100, Manes.04G063000, Manes.04G068800, Manes.04G101600, Manes.04G121700, Manes.05G003300, Manes.05G081400, Manes.05G106400, Manes.05G126100, Manes.05G148200, Manes.05G158500, Manes.06G072600, Manes.06G125300, Manes.06G125400, Manes.06G133400, Manes.06G139900, Manes.06G171400,
Manes.07G020100, Manes.07G064800, Manes.07G103200, Manes.08G017100, Manes.08G045300, Manes.08G045500, Manes.08G076200, Manes.08G097800, Manes.08G121900, Manes.08G136100, Manes.08G150900, Manes.09G026000, Manes.09G072500, Manes.09G103500, Manes.09G169400, Manes.10G008900, Manes.10G036200, Manes.10G063400, Manes.10G080100, Manes.10G088800, Manes.10G089000, Manes.10G089300, Manes.10G090800, Manes.10G101500, Manes.10G111900,
Manes.11G038600, Manes.11G056700, Manes.11G062300, Manes.11G062500, Manes.11G102600, Manes.11G107300, Manes.11G132900, Manes.12G009000, Manes.12G025900, Manes.12G035500, Manes.12G042000, Manes.12G073900, Manes.12G078600, Manes.12G086800, Manes.12G111700, Manes.12G115800, Manes.12G140100, Manes.12G141300, Manes.13G046500, Manes.13G052300, Manes.13G076500, Manes.13G083800, Manes.13G100200, Manes.13G118600, Manes.13G149900,
Manes.14G005300, Manes.14G024400, Manes.14G063700, Manes.14G104300, Manes.14G108200, Manes.14G122800, Manes.14G132200, Manes.14G159500, Manes.14G161400, Manes.14G164100, Manes.15G022300, Manes.15G027800, Manes.15G039300, Manes.15G073100, Manes.15G073200, Manes.15G140800, Manes.15G193100, Manes.16G009800, Manes.16G038700, Manes.16G039600, Manes.16G056800, Manes.16G091800, Manes.16G122300, Manes.16G129800, Manes.16G133700,
Manes.17G039800, Manes.17G055700, Manes.17G089300, Manes.17G097100, Manes.18G035300, Manes.18G044000, Manes.18G061600, Manes.18G071900, Manes.18G089800, Manes.18G093700, Manes.18G119600, Manes.S000500, Manes.S032400, Manes.S034400, Manes.S061300, Manes.S072500, Manes.S074000
